Organism: Escherichia coli (strain SE11)
Category: Metabolite Pathway / Metabolic
Propagated by homology from SMP0246328

Summary:
Benzoate, an environmental pollutant, is utilized by bacteria such as Aromatoleum aromaticum to yield energy and carbon. While the precise transport mechanisms remain under research, it is proposed that benzoate is transported across the cell membrane passively or actively via transport proteins such as permeases and porins. Benzoate is then converted to benzoyl-CoA by benzoate-CoA ligase. Benzoyl-CoA then undergoes further degradation, catalyzed by enzymes like benzoyl-CoA reductase, leading to the formation of intermediate cyclohexane compounds which are ultimately converted into central metabolites that can enter the citrate cycle for further energy generation

Proteins:
Transport protein; Acetyl-coenzyme A synthetase; Carnitinyl-CoA dehydratase; Fatty acid oxidation complex subunit alpha; 3-hydroxybutyryl-CoA dehydrogenase

Genes in the diagram:
ECSE_0378, acs, ECSE_4610, caiD, ECSE_2360, menB, fadJ, ECSE_3101, caiA, ECSE_1480, ECSE_1482

Compounds and other labels in the diagram:
3-Hydroxypimelyl-CoA; 3-Oxoadipyl-CoA; 3-Oxopimelyl-CoA; 6-Oxocyclohex-1-ene-1-carboxyl-CoA; Acetoacetyl-CoA; Acetyl-CoA; Adenosine diphosphate; Adenosine monophosphate; Adenosine triphosphate; Benzoyl-CoA; Carbon dioxide; Coenzyme A; Crotonoyl-CoA; diphosphate; FAD; Glutaryl-CoA; Hydrogen Ion; NAD; NADH; NADP; NADPH; Oxidized ferredoxin; Phosphate; Reduced ferredoxin; Water

Pathway: Benzoate degradation I (SMP0525349)